# Cell division > cytokinesis > phragmoplast microtubule organization > microtubule-based motor protein (Kinesin-10)

Organism: Glycine max
Source: MapMan bin assignment (MapMan store resource 533)

Genes assigned to this bin (2):
- LOC100786278 (kinesin-like protein KIN-10A)
- LOC100779567 (kinesin-like protein KIN-10A)

Identifier: 13.4.3.4
Parent bin: Cell division > cytokinesis > phragmoplast microtubule organization
